# Cell cycle organisation > mitosis and meiosis > chromosome segregation > centromere assembly and maintenance

Organism: Erigeron canadensis
Source: MapMan bin assignment (PLAZA 5.0)

Cell cycle organisation > mitosis and meiosis > chromosome segregation > centromere assembly and maintenance > chromosome passenger complex (CPC) (5):
- ECA240G1942
- ECA238G1615
- ECA234G1395
- ECA248G0680
- ECA248G1148

Cell cycle organisation > mitosis and meiosis > chromosome segregation > centromere assembly and maintenance > centromere maintenance factor (GIP) (2):
- ECA238G3634
- ECA248G3900

Cell cycle organisation > mitosis and meiosis > chromosome segregation > centromere assembly and maintenance > histone H3 variant (CENH3) (1):
- ECA238G3261

Cell cycle organisation > mitosis and meiosis > chromosome segregation > centromere assembly and maintenance > CENH3-recruitment factor (KNL2/Mis18) (1):
- ECA233G2094

Identifier: 13.3.2.2
Parent bin: Cell cycle organisation > mitosis and meiosis > chromosome segregation
Child terms with annotated genes: Cell cycle organisation > mitosis and meiosis > chromosome segregation > centromere assembly and maintenance > chromosome passenger complex (CPC) (5); Cell cycle organisation > mitosis and meiosis > chromosome segregation > centromere assembly and maintenance > centromere maintenance factor (GIP) (2); Cell cycle organisation > mitosis and meiosis > chromosome segregation > centromere assembly and maintenance > histone H3 variant (CENH3) (1); Cell cycle organisation > mitosis and meiosis > chromosome segregation > centromere assembly and maintenance > CENH3-recruitment factor (KNL2/Mis18) (1)
